Dimethylallyl diphosphate biosynthesis in Mesorhizobium muleiense

Class: Isoprenoid biosynthesis. Proteins placed by automatic annotation (unreviewed entries).

Sub-pathway: dimethylallyl diphosphate from (2E)-4-hydroxy-3-methylbutenyl diphosphate
Step 1 of 1: 4-hydroxy-3-methylbut-2-enyl diphosphate reductase (EC 1.17.7.4). Genes: ispH (SAMN05428953_11240, A0A1G8ZHF9)
  dimethylallyl diphosphate + 2 oxidized [2Fe-2S]-[ferredoxin] + H2O = (2E)-4-hydroxy-3-methylbut-2-enyl diphosphate + 2 reduced [2Fe-2S]-[ferredoxin] + 2 H(+) [RHEA:24825]
  isopentenyl diphosphate + 2 oxidized [2Fe-2S]-[ferredoxin] + H2O = (2E)-4-hydroxy-3-methylbut-2-enyl diphosphate + 2 reduced [2Fe-2S]-[ferredoxin] + 2 H(+) [RHEA:24488]
